NAD(+) biosynthesis in Sinorhizobium sojae CCBAU 05684

Class: Cofactor biosynthesis. Proteins placed by automatic annotation (unreviewed entries).

Sub-pathway: iminoaspartate from L-aspartate (oxidase route)
Step 1 of 1: L-aspartate oxidase (EC 1.4.3.16). Genes: SJ05684_c07420 (A0A249P8V5)
  L-aspartate + O2 = iminosuccinate + H2O2 [RHEA:25876]

Sub-pathway: nicotinate D-ribonucleotide from nicotinate
Step 1 of 1: nicotinate phosphoribosyltransferase (EC 6.3.4.21). Genes: pncB (SJ05684_c01930, A0A249P6U9)
  5-phospho-alpha-D-ribose 1-diphosphate + nicotinate + ATP + H2O = nicotinate beta-D-ribonucleotide + ADP + phosphate + diphosphate [RHEA:36163]

Sub-pathway: quinolinate from iminoaspartate
Step 1 of 1: quinolinate synthase (EC 2.5.1.72). Genes: nadA (SJ05684_c07410, A0A249P957)
  iminosuccinate + dihydroxyacetone phosphate = quinolinate + phosphate + 2 H2O + H(+) [RHEA:25888]

Sub-pathway: nicotinate D-ribonucleotide from quinolinate
Step 1 of 1: nicotinate-nucleotide diphosphorylase (carboxylating) (EC 2.4.2.19). Genes: SJ05684_c07430 (A0A249P8L0)
  nicotinate beta-D-ribonucleotide + CO2 + diphosphate = quinolinate + 5-phospho-alpha-D-ribose 1-diphosphate + 2 H(+) [RHEA:12733]

Sub-pathway: deamido-NAD(+) from nicotinate D-ribonucleotide
Step 1 of 1: nicotinate-nucleotide adenylyltransferase (EC 2.7.7.18). Genes: nadD (SJ05684_c32110, A0A249PG30)
  nicotinate beta-D-ribonucleotide + ATP + H(+) = deamido-NAD(+) + diphosphate [RHEA:22860]

Sub-pathway: NAD(+) from deamido-NAD(+) (L-Gln route)
Step 1 of 1: NAD(+) synthase (glutamine-hydrolyzing) (EC 6.3.5.1). Genes: nadE (SJ05684_c17500, A0A249PBP8)
  deamido-NAD(+) + L-glutamine + ATP + H2O = L-glutamate + AMP + diphosphate + NAD(+) + H(+) [RHEA:24384]

Sub-pathway: NAD(+) from deamido-NAD(+) (ammonia route)
Step 1 of 1: NAD(+) synthase (EC 6.3.1.5). Genes: nadE (SJ05684_b44770, A0A249PJG3)
  deamido-NAD(+) + NH4(+) + ATP = AMP + diphosphate + NAD(+) + H(+) [RHEA:21188]
